Transport in Aneurinibacillus sp. XH2
Subsystem of KBase model GCF_001439585.2, a genome-scale metabolic model of Aneurinibacillus sp. XH2. It holds 76 reactions and 65 genes.
The model file names no subsystems; reactions are grouped by the subsystem or pathway that their identifiers have in BiGG, VMH, KEGG or MetaCyc, so a group may be only a fragment of its pathway.

1. Transport of dicarboxylates, extracellular (rxn05561_c0), EC 2.A.56.-.-
   H+ [extracellular space] + Fumarate [extracellular space] ⇌ H+ [cytosol] + Fumarate [cytosol]
   Genes: ACH33_RS05345

2. Transport of succinate, extracellular (rxn05654_c0), EC 2.A.56.-.-
   Succinate [extracellular space] + H+ [extracellular space] ⇌ Succinate [cytosol] + H+ [cytosol]
   Genes: ACH33_RS05345

3. L-methionine R-oxide transport via ABC system (rxn05614_c0)
   H2O [cytosol] + ATP [cytosol] + L-methionine R-oxide [extracellular space] → ADP [cytosol] + Phosphate [cytosol] + H+ [cytosol] + L-methionine R-oxide [cytosol]
   Genes: ACH33_RS09415 and ACH33_RS15125 and ACH33_RS14470 and ACH33_RS08215 and ACH33_RS14475

4. Lead (Pb+2) ABC transporter (rxn10344_c0)
   H2O [cytosol] + ATP [cytosol] + Pb [cytosol] → ADP [cytosol] + Phosphate [cytosol] + H+ [cytosol] + Pb [extracellular space]
   Genes: ACH33_RS05845 and ACH33_RS10160 and ACH33_RS16990

5. glycine transport in/out via proton symport (rxn05582_c0), EC 2.A.3.1.-
   Glycine [extracellular space] + H+ [extracellular space] ⇌ Glycine [cytosol] + H+ [cytosol]
   Genes: ACH33_RS10095 or ACH33_RS09915

6. arsenobetaine transport in via proton symport (rxn05505_c0)
   H+ [extracellular space] + ARSENOBETAINE [extracellular space] ⇌ H+ [cytosol] + ARSENOBETAINE [cytosol]
   Genes: ACH33_RS01600

7. oligopeptide-transporting ATPase (rxn05542_c0), EC 3.6.3.23, 3.A.1.5.-
   H2O [cytosol] + ATP [cytosol] + L-alanylglycine [extracellular space] → ADP [cytosol] + Phosphate [cytosol] + H+ [cytosol] + L-alanylglycine [cytosol]
   Genes: ACH33_RS12900 or ACH33_RS12910 or ACH33_RS12905 or ACH33_RS12920

8. Dipeptide transport via ABC system (ala-thr) (rxn05545_c0), EC 3.A.1.5.-
   H2O [cytosol] + ATP [cytosol] + ala-L-Thr-L [extracellular space] → ADP [cytosol] + Phosphate [cytosol] + H+ [cytosol] + ala-L-Thr-L [cytosol]
   Genes: ACH33_RS12900 or ACH33_RS12910 or ACH33_RS12905 or ACH33_RS12920

9. phosphate ABC transporter permease protein (rxn11268_c0)
   PPi [cytosol] + H+ [cytosol] → PPi [extracellular space] + H+ [extracellular space]
   Genes: ACH33_RS13160 and ACH33_RS16610

10. Dipeptide transport via ABC system (ala-glu) (rxn05541_c0), EC 3.A.1.5.-
   H2O [cytosol] + ATP [cytosol] + ala-L-glu-L [extracellular space] → ADP [cytosol] + Phosphate [cytosol] + H+ [cytosol] + ala-L-glu-L [cytosol]
   Genes: ACH33_RS12900 or ACH33_RS12910 or ACH33_RS12905 or ACH33_RS12920

11. salicin transport via PEP:Pyr PTS (rxn05647_c0)
   Phosphoenolpyruvate [cytosol] + Salicin [extracellular space] ⇌ Pyruvate [cytosol] + Salicin-6P [cytosol]
   Genes: ACH33_RS12530

12. glycerol-3-phosphate transport in via proton symport (rxn05578_c0)
   H+ [extracellular space] + Glycerol-3-phosphate [extracellular space] ⇌ H+ [cytosol] + Glycerol-3-phosphate [cytosol]
   Genes: ACH33_RS17710

13. Branched chain amino acid:H+ symporter (Leucine) (rxn05243_c0)
   H+ [extracellular space] + L-Leucine [extracellular space] ⇌ H+ [cytosol] + L-Leucine [cytosol]
   Genes: ACH33_RS08085 and ACH33_RS05910

14. oligopeptide-transporting ATPase (rxn05539_c0), EC 3.6.3.23, 3.A.1.5.-
   H2O [cytosol] + ATP [cytosol] + Cys-Gly [extracellular space] → ADP [cytosol] + Phosphate [cytosol] + H+ [cytosol] + Cys-Gly [cytosol]
   Genes: ACH33_RS12900 or ACH33_RS12910 or ACH33_RS12905 or ACH33_RS12920

15. transport of (r)-3-hydroxybutanoate [extraorganism-cytosol](passive) (rxn12405_c0)
   (R)-3-Hydroxybutanoate [extracellular space] ⇌ (R)-3-Hydroxybutanoate [cytosol]
   Genes: ACH33_RS13355

16. Ammonia transport via diffusion (rxn05466_c0)
   NH3 [extracellular space] ⇌ NH3 [cytosol]
   Genes: ACH33_RS13565

17. oligopeptide-transporting ATPase (rxn05535_c0), EC 3.6.3.23, 3.A.1.5.-
   H2O [cytosol] + ATP [cytosol] + Gly-Met [extracellular space] → ADP [cytosol] + Phosphate [cytosol] + H+ [cytosol] + Gly-Met [cytosol]
   Genes: ACH33_RS12900 or ACH33_RS12910 or ACH33_RS12905 or ACH33_RS12920

18. Proline-specific permease (rxn05564_c0)
   H+ [extracellular space] + GABA [extracellular space] ⇌ H+ [cytosol] + GABA [cytosol]
   Genes: ACH33_RS12825

19. cytochrome oxidase bo3 (ubiquinol-8: 2.5 protons) (rxn10113_c0)
   0.5 O2 [cytosol] + 2.5 H+ [cytosol] + Ubiquinol-8 [cytosol] → H2O [cytosol] + 2.5 H+ [extracellular space] + Ubiquinone-8 [cytosol]
   Genes: ACH33_RS00655 or ACH33_RS00665 or ACH33_RS00670 or ACH33_RS00660 or (ACH33_RS16560 and ACH33_RS04950 and ACH33_RS08870 and ACH33_RS04945 and ACH33_RS08875) or ACH33_RS03805

20. oligopeptide-transporting ATPase (rxn05533_c0), EC 3.6.3.23, 3.A.1.5.-
   H2O [cytosol] + ATP [cytosol] + ala-L-asp-L [extracellular space] → ADP [cytosol] + Phosphate [cytosol] + H+ [cytosol] + ala-L-asp-L [cytosol]
   Genes: ACH33_RS12900 or ACH33_RS12910 or ACH33_RS12905 or ACH33_RS12920

21. Branched chain amino acid:H+ symporter (Isoleucine) (rxn05244_c0)
   H+ [extracellular space] + L-Isoleucine [extracellular space] ⇌ H+ [cytosol] + L-Isoleucine [cytosol]
   Genes: ACH33_RS08085 and ACH33_RS05910

22. Gly-Phe ABC transporters (rxn12850_c0), EC 3.A.1.5.-
   H2O [cytosol] + ATP [cytosol] + Gly-Phe [extracellular space] → ADP [cytosol] + Phosphate [cytosol] + H+ [cytosol] + Gly-Phe [cytosol]
   Genes: ACH33_RS12900 or ACH33_RS12910 or ACH33_RS12905 or ACH33_RS12920

23. D-serine transport via proton symport (rxn05649_c0), EC 2.A.3.1.-
   H+ [extracellular space] + D-Serine [extracellular space] ⇌ H+ [cytosol] + D-Serine [cytosol]
   Genes: ACH33_RS09915

24. ARGt2 (rxn05303_c0)
   L-Arginine [extracellular space] + H+ [extracellular space] ⇌ L-Arginine [cytosol] + H+ [cytosol]
   Genes: ACH33_RS02885

25. SERt2 (rxn05307_c0), EC 2.A.42.-.-
   L-Serine [extracellular space] + H+ [extracellular space] ⇌ L-Serine [cytosol] + H+ [cytosol]
   Genes: ACH33_RS09915

26. Aspartate-H+ symport (rxn05217_c0)
   L-Aspartate [extracellular space] + H+ [extracellular space] ⇌ L-Aspartate [cytosol] + H+ [cytosol]
   Genes: ACH33_RS09370

27. Gly-Cys ABC transporters (rxn12848_c0), EC 3.A.1.5.-
   H2O [cytosol] + ATP [cytosol] + Gly-Cys [extracellular space] → ADP [cytosol] + Phosphate [cytosol] + H+ [cytosol] + Gly-Cys [cytosol]
   Genes: ACH33_RS12900 or ACH33_RS12910 or ACH33_RS12905 or ACH33_RS12920

28. Xanthine ion-coupled transport (rxn05202_c0), EC 2.A.40.-.-
   H+ [extracellular space] + XAN [extracellular space] ⇌ H+ [cytosol] + XAN [cytosol]
   Genes: ACH33_RS03530 and ACH33_RS15175

29. oligopeptide-transporting ATPase (rxn05547_c0), EC 3.6.3.23, 3.A.1.5.-
   H2O [cytosol] + ATP [cytosol] + Gly-Gln [extracellular space] → ADP [cytosol] + Phosphate [cytosol] + H+ [cytosol] + Gly-Gln [cytosol]
   Genes: ACH33_RS12900 or ACH33_RS12910 or ACH33_RS12905 or ACH33_RS12920

30. riboflavin transport in via proton symport (rxn05645_c0)
   H+ [extracellular space] + Riboflavin [extracellular space] ⇌ H+ [cytosol] + Riboflavin [cytosol]
   Genes: ACH33_RS10960

31. iron (III) dicitrate transport via ABC system (rxn05557_c0)
   H2O [cytosol] + ATP [cytosol] + 2 Citrate [extracellular space] + fe3 [extracellular space] → ADP [cytosol] + Phosphate [cytosol] + H+ [cytosol] + 2 Citrate [cytosol] + fe3 [cytosol]
   Genes: ACH33_RS02560

32. ATP phosphohydrolase (vitamin B12-importing) (rxn05515_c0), EC 3.6.3.33
   H2O [cytosol] + ATP [cytosol] + Vitamin B12r [extracellular space] → ADP [cytosol] + Phosphate [cytosol] + H+ [cytosol] + Vitamin B12r [cytosol]
   Genes: ACH33_RS03120

33. D-alanine transport via proton symport (rxn05494_c0), EC 2.A.3.1.-
   H+ [extracellular space] + D-Alanine [extracellular space] ⇌ H+ [cytosol] + D-Alanine [cytosol]
   Genes: ACH33_RS09915 or ACH33_RS09915

34. Na+ Glutamine symporter (rxn05216_c0)
   L-Glutamine [extracellular space] + Na+ [extracellular space] ⇌ L-Glutamine [cytosol] + Na+ [cytosol]
   Genes: ACH33_RS11130

35. Na+/malate symporter (rxn05207_c0)
   L-Malate [extracellular space] + Na+ [extracellular space] ⇌ L-Malate [cytosol] + Na+ [cytosol]
   Genes: ACH33_RS05675

36. Maltose permease MAL31 (rxn05605_c0), EC 2.A.56.-.-
   H+ [extracellular space] + L-Malate [extracellular space] ⇌ H+ [cytosol] + L-Malate [cytosol]
   Genes: ACH33_RS05675

37. monosaccharide-transporting ATPase (rxn05549_c0), EC 3.6.3.17
   H2O [cytosol] + ATP [cytosol] + Thyminose [extracellular space] → ADP [cytosol] + Phosphate [cytosol] + H+ [cytosol] + Thyminose [cytosol]
   Genes: ACH33_RS14525 and ACH33_RS14510 and ACH33_RS14515 and ACH33_RS14520

38. Inorganic phosphate transporter (rxn05312_c0), EC 2.A.20.-.-
   Phosphate [cytosol] + H+ [cytosol] → Phosphate [extracellular space] + H+ [extracellular space]
   Genes: ACH33_RS13160 and ACH33_RS16610

39. ZN2t4 (rxn05315_c0)
   Zn2+ [cytosol] + H+ [extracellular space] + K+ [extracellular space] ⇌ Zn2+ [extracellular space] + H+ [cytosol] + K+ [cytosol]
   Genes: ACH33_RS15795

40. Gly-Try ABC transporters (rxn12851_c0), EC 3.A.1.5.-
   H2O [cytosol] + ATP [cytosol] + Gly-Tyr [extracellular space] → ADP [cytosol] + Phosphate [cytosol] + H+ [cytosol] + Gly-Tyr [cytosol]
   Genes: ACH33_RS12900 or ACH33_RS12910 or ACH33_RS12905 or ACH33_RS12920

41. Proton sodium antiport (rxn05209_c0)
   H+ [cytosol] + Na+ [extracellular space] ⇌ H+ [extracellular space] + Na+ [cytosol]
   Genes: ACH33_RS01135 or (ACH33_RS02900 and ACH33_RS01135)

42. Glycine betaine transport via proton symport, reversible (rxn05579_c0), EC 2.A.1.6.-
   H+ [extracellular space] + BET [extracellular space] ⇌ H+ [cytosol] + BET [cytosol]
   Genes: ACH33_RS10095 or ACH33_RS01600

43. cobalt transport in/out via permease (no H+) (rxn10474_c0)
   Co2+ [cytosol] ⇌ Co2+ [extracellular space]
   Genes: ACH33_RS15840 and ACH33_RS12615

44. L-methionine S-oxide transport via ABC system (rxn05613_c0)
   H2O [cytosol] + ATP [cytosol] + L-Methionine S-oxide [extracellular space] → ADP [cytosol] + Phosphate [cytosol] + H+ [cytosol] + L-Methionine S-oxide [cytosol]
   Genes: ACH33_RS09415 and ACH33_RS15125 and ACH33_RS14470 and ACH33_RS08215 and ACH33_RS14475

45. Transport of a-ketoglutarate, extracellular (rxn05493_c0), EC 2.A.1.6.-
   2-Oxoglutarate [extracellular space] + H+ [extracellular space] ⇌ 2-Oxoglutarate [cytosol] + H+ [cytosol]
   Genes: ACH33_RS05675

46. oligopeptide-transporting ATPase (rxn05544_c0), EC 3.6.3.23, 3.A.1.5.-
   H2O [cytosol] + ATP [cytosol] + Ala-Leu [extracellular space] → ADP [cytosol] + Phosphate [cytosol] + H+ [cytosol] + Ala-Leu [cytosol]
   Genes: ACH33_RS12900 or ACH33_RS12910 or ACH33_RS12905 or ACH33_RS12920

47. cadminum transport out via antiport (rxn05517_c0)
   H+ [extracellular space] + K+ [extracellular space] + Cd2+ [cytosol] ⇌ H+ [cytosol] + K+ [cytosol] + Cd2+ [extracellular space]
   Genes: ACH33_RS15795

48. ethanolamine transport in/out via proton symport (rxn05551_c0), EC 2.A.3.5.-
   H+ [extracellular space] + Aminoethanol [extracellular space] ⇌ H+ [cytosol] + Aminoethanol [cytosol]
   Genes: ACH33_RS10335

49. oligopeptide-transporting ATPase (rxn05537_c0), EC 3.6.3.23
   H2O [cytosol] + ATP [cytosol] + gly-asp-L [extracellular space] → ADP [cytosol] + Phosphate [cytosol] + H+ [cytosol] + gly-asp-L [cytosol]
   Genes: ACH33_RS12900 or ACH33_RS12910 or ACH33_RS12905 or ACH33_RS12920

50. Fe(III)dicitrate-ABC transport (rxn05189_c0), EC 3.6.3.34, 7.2.2.r
   H2O [cytosol] + ATP [cytosol] + Fe(III)dicitrate [extracellular space] → ADP [cytosol] + Phosphate [cytosol] + H+ [cytosol] + Fe(III)dicitrate [cytosol]
   Genes: ACH33_RS02560

51. Hypoxanthine ion-coupled transport (rxn05201_c0)
   H+ [extracellular space] + HYXN [extracellular space] ⇌ H+ [cytosol] + HYXN [cytosol]
   Genes: ACH33_RS16335

52. Dipeptide transport via ABC system (gly-pro-L) (rxn05538_c0), EC 3.A.1.5.-
   H2O [cytosol] + ATP [cytosol] + gly-pro-L [extracellular space] → ADP [cytosol] + Phosphate [cytosol] + H+ [cytosol] + gly-pro-L [cytosol]
   Genes: ACH33_RS12900 or ACH33_RS12910 or ACH33_RS12905 or ACH33_RS12920

53. sulfate transport in via proton symport (rxn05651_c0), EC 2.A.53.-.-
   Sulfate [extracellular space] + H+ [extracellular space] ⇌ Sulfate [cytosol] + H+ [cytosol]
   Genes: ACH33_RS15535

54. D-ribose transport out via ABC system (rxn05644_c0), EC 3.A.1.2.-
   H2O [cytosol] + ATP [cytosol] + D-Ribose [cytosol] → ADP [cytosol] + Phosphate [cytosol] + H+ [cytosol] + D-Ribose [extracellular space]
   Genes: ACH33_RS14525 and ACH33_RS14510 and ACH33_RS14515 and ACH33_RS14520

55. Gly-Leu ABC transporters (rxn12849_c0), EC 3.A.1.5.-
   H2O [cytosol] + ATP [cytosol] + Gly-Leu [extracellular space] → ADP [cytosol] + Phosphate [cytosol] + H+ [cytosol] + Gly-Leu [cytosol]
   Genes: ACH33_RS12900 or ACH33_RS12910 or ACH33_RS12905 or ACH33_RS12920

56. Biotin ABC transporter (rxn05223_c0)
   H2O [cytosol] + ATP [cytosol] + BIOT [extracellular space] → ADP [cytosol] + Phosphate [cytosol] + H+ [cytosol] + BIOT [cytosol]
   Genes: ACH33_RS03795 and ACH33_RS12010

57. O2 transport via diffusion (rxn05468_c0)
   O2 [extracellular space] ⇌ O2 [cytosol]

58. Vitamin ABC transport (rxn05187_c0)
   H2O [cytosol] + ATP [cytosol] + Vitamin B12 [extracellular space] → ADP [cytosol] + Phosphate [cytosol] + H+ [cytosol] + Vitamin B12 [cytosol]
   Genes: ACH33_RS03120

59. choline transport via proton symport (rxn09692_c0)
   H+ [extracellular space] + Choline [extracellular space] ⇌ H+ [cytosol] + Choline [cytosol]
   Genes: ACH33_RS10095

60. Dipeptide transport via ABC system (gly-glu) (rxn05534_c0)
   H2O [cytosol] + ATP [cytosol] + gly-glu-L [extracellular space] → ADP [cytosol] + Phosphate [cytosol] + H+ [cytosol] + gly-glu-L [cytosol]
   Genes: ACH33_RS12900 or ACH33_RS12910 or ACH33_RS12905 or ACH33_RS12920

61. L-valine transport in via proton symport (rxn05669_c0)
   H+ [extracellular space] + L-Valine [extracellular space] ⇌ H+ [cytosol] + L-Valine [cytosol]
   Genes: ACH33_RS08085 and ACH33_RS05910

62. oligopeptide-transporting ATPase (rxn05540_c0), EC 3.6.3.23, 3.A.1.5.-
   H2O [cytosol] + ATP [cytosol] + Ala-Gln [extracellular space] → ADP [cytosol] + Phosphate [cytosol] + H+ [cytosol] + Ala-Gln [cytosol]
   Genes: ACH33_RS12900 or ACH33_RS12910 or ACH33_RS12905 or ACH33_RS12920

63. Uracil permease (rxn05197_c0), EC 2.A.40.-.-
   H+ [extracellular space] + Uracil [extracellular space] ⇌ H+ [cytosol] + Uracil [cytosol]
   Genes: ACH33_RS06840

64. Dipeptide transport via ABC system (met-ala) (rxn05536_c0), EC 3.A.1.5.-
   H2O [cytosol] + ATP [cytosol] + met-L-ala-L [extracellular space] → ADP [cytosol] + Phosphate [cytosol] + H+ [cytosol] + met-L-ala-L [cytosol]
   Genes: ACH33_RS12900 or ACH33_RS12910 or ACH33_RS12905 or ACH33_RS12920

65. Dipeptide transport via ABC system (gly-asn) (rxn05546_c0), EC 3.A.1.5.-
   H2O [cytosol] + ATP [cytosol] + gly-asn-L [extracellular space] → ADP [cytosol] + Phosphate [cytosol] + H+ [cytosol] + gly-asn-L [cytosol]
   Genes: ACH33_RS12900 or ACH33_RS12910 or ACH33_RS12905 or ACH33_RS12920

66. oligopeptide-transporting ATPase (rxn05543_c0), EC 3.6.3.23, 3.A.1.5.-
   H2O [cytosol] + ATP [cytosol] + Ala-His [extracellular space] → ADP [cytosol] + Phosphate [cytosol] + H+ [cytosol] + Ala-His [cytosol]
   Genes: ACH33_RS12900 or ACH33_RS12910 or ACH33_RS12905 or ACH33_RS12920

67. CO2 transporter via diffusion (rxn05467_c0)
   CO2 [extracellular space] ⇌ CO2 [cytosol]

68. chlorideion transport out via diffusion (rxn10473_c0)
   Cl- [extracellular space] → Cl- [cytosol]

69. Copper transport via ABC system (rxn10481_c0)
   H2O [cytosol] + ATP [cytosol] + Cu2+ [extracellular space] → ADP [cytosol] + Phosphate [cytosol] + Cu2+ [cytosol] + H+ [cytosol]
   Genes: ACH33_RS05845 and ACH33_RS10160 and ACH33_RS16990

70. Copper-transporting ATPase (rxn05528_c0), EC 3.6.3.-, 3.6.3.4, 3.A.3.-.-
   H2O [cytosol] + ATP [cytosol] + Cu2+ [cytosol] → ADP [cytosol] + Phosphate [cytosol] + Cu2+ [extracellular space] + H+ [cytosol]
   Genes: ACH33_RS05845 and ACH33_RS10160 and ACH33_RS16990

71. Mg2+-importing ATPase (rxn10571_c0), EC 3.6.3.2, 7.2.2.m
   H2O [cytosol] + ATP [cytosol] + Mg [extracellular space] → ADP [cytosol] + Phosphate [cytosol] + H+ [cytosol] + Mg [cytosol]

72. magnesium transport in/out via permease (no H+) (rxn05616_c0), EC 1.A.35.-.-
   Mg [cytosol] ⇌ Mg [extracellular space]
   Genes: ACH33_RS15840 and ACH33_RS12615

73. EX_pro_L_e (rxn10945_c0)
   L-Proline [cytosol] ⇌ L-Proline [extracellular space]
   Genes: ACH33_RS03095 and ACH33_RS05405

74. L-proline transport in via proton symport (rxn05638_c0)
   H+ [extracellular space] + L-Proline [extracellular space] ⇌ H+ [cytosol] + L-Proline [cytosol]
   Genes: ACH33_RS03095 and ACH33_RS05405

75. cytochrome-c oxidase (H+/e- = 2) (rxn10043_c0), EC 1.9.3.1
   0.5 O2 [cytosol] + 6 H+ [cytosol] + 2 Cytochrome c2+ [cytosol] ⇌ H2O [cytosol] + 4 H+ [extracellular space] + 2 Cytochrome c3+ [cytosol]
   Genes: ACH33_RS02775 and ACH33_RS02780

76. cytochrome-c reductase (menaquinol 7: 3 protons) (rxn10044_c0), EC 1.10.2.2
   H+ [cytosol] + 2 Cytochrome c3+ [cytosol] + mql7 [cytosol] ⇌ 3 H+ [extracellular space] + 2 Cytochrome c2+ [cytosol] + Menaquinone 7 [cytosol]
   Genes: ACH33_RS12255 and ACH33_RS12250

Genes: ACH33_RS05345, ACH33_RS09415, ACH33_RS15125, ACH33_RS14470, ACH33_RS08215, ACH33_RS14475, ACH33_RS05845, ACH33_RS10160, ACH33_RS16990, ACH33_RS10095, ACH33_RS09915, ACH33_RS01600, ACH33_RS12900, ACH33_RS12910, ACH33_RS12905, ACH33_RS12920, ACH33_RS13160, ACH33_RS16610, ACH33_RS12530, ACH33_RS17710, ACH33_RS08085, ACH33_RS05910, ACH33_RS13355, ACH33_RS13565, ACH33_RS12825, ACH33_RS00655, ACH33_RS00665, ACH33_RS00670, ACH33_RS00660, ACH33_RS16560, ACH33_RS04950, ACH33_RS08870, ACH33_RS04945, ACH33_RS08875, ACH33_RS03805, ACH33_RS02885, ACH33_RS09370, ACH33_RS03530, ACH33_RS15175, ACH33_RS10960, ACH33_RS02560, ACH33_RS03120, ACH33_RS11130, ACH33_RS05675, ACH33_RS14525, ACH33_RS14510, ACH33_RS14515, ACH33_RS14520, ACH33_RS15795, ACH33_RS03095, ACH33_RS05405, ACH33_RS01135, ACH33_RS02900, ACH33_RS15840, ACH33_RS12615, ACH33_RS10335, ACH33_RS16335, ACH33_RS15535, ACH33_RS02775, ACH33_RS02780, ACH33_RS03795, ACH33_RS12010, ACH33_RS06840, ACH33_RS12255, ACH33_RS12250